Solute transport > carrier-mediated transport > CPA superfamily
Micromonas commoda, MapMan bin assignment (PLAZA 5.0)

Identifier: 24.2.8
Parent bin: Solute transport > carrier-mediated transport
Child terms with annotated genes: Solute transport > carrier-mediated transport > CPA superfamily > CPA-1 family (1); Solute transport > carrier-mediated transport > CPA superfamily > CPA-2 family (3)

Solute transport > carrier-mediated transport > CPA superfamily > CPA-1 family (1):
- MCO07G302

Solute transport > carrier-mediated transport > CPA superfamily > CPA-2 family (3):
MCO01G789, MCO16G575, MCO01G795
